EMBL GEMs Pseudomonas marincola JCM 14761: genome-scale metabolic model of Pseudomonas marincola JCM 14761
Built automatically with CarveMe from the RefSeq genome (Machado et al. 2018, PMID 30192979).

The model has 1681 reactions, 1167 metabolites and 1092 genes. Metabolites by compartment: cytosol 827, periplasm 198, extracellular space 142.
The model file names no subsystems; reactions are grouped by the subsystem or pathway that their identifiers have in BiGG, VMH, KEGG or MetaCyc, so a group may be only a fragment of its pathway.

Subsystems (reactions, genes):
- Transport, Inner Membrane: 146, 94
- Exchange and demand reactions: 144, 0
- Cell Envelope Biosynthesis: 129, 55
- Cofactor and Prosthetic Group Biosynthesis: 123, 126
- Glycerophospholipid metabolism: 120, 23
- Nucleotide Salvage Pathway: 84, 63
- Transport, Outer Membrane Porin: 79, 9
- Alternate Carbon Metabolism: 72, 82
- Transport: 59, 71
- Membrane Lipid Metabolism: 51, 45
- Arginine and proline metabolism: 43, 52
- Lipopolysaccharide Biosynthesis / Recycling: 41, 26
- Transport, extracellular: 32, 33
- Inorganic Ion Transport and Metabolism: 32, 39
- Oxidative Phosphorylation: 29, 70
- Murein Recycling: 28, 20
- Transport, Outer Membrane: 26, 9
- PHAs Metabolism: 24, 5
- Purine and Pyrimidine Biosynthesis: 21, 24
- Valine, leucine, and isoleucine metabolism: 20, 19
- Tyrosine, Tryptophan, and Phenylalanine Metabolism: 19, 26
- Reactions with no subsystem: 18, 14
- Lysine metabolism: 16, 10
- Glycolysis / Gluconeogenesis: 13, 23
- Threonine and Lysine Metabolism: 13, 15
- Pyruvate metabolism: 12, 16
- Citric Acid Cycle: 12, 19
- Cysteine Metabolism: 12, 15
- Murein Biosynthesis: 12, 9
- Aromatic Compounds Degradation, B Ketoadipate pathway: 11, 13
- Methionine Metabolism: 11, 11
- Histidine metabolism: 11, 12
- Pentose phosphate pathway: 11, 11
- Alanine and Aspartate Metabolism: 10, 18
- Nitrogen metabolism: 10, 12
- Folate Metabolism: 10, 16
- Glycine and Serine Metabolism: 9, 15
- 4 hydroxyphenylacetate catabolism: 7, 3
- Carbohydrates and related molecules: 6, 5
- Anaplerotic Reactions: 6, 7
- Tyrosine metabolism: 5, 5
- Lipids: 5, 4
- Vitamins and Cofactor Biosynthesis: 5, 3
- Aromatic Compound degradation: 5, 3
- Valine, leucine and isoleucine degradation: 5, 4
- Glutamate metabolism: 5, 11
- Sulfur metabolism: 4, 4
- Methylglyoxal Metabolism: 4, 6
- Glyoxylate Metabolism: 4, 4
- NAD Metabolism: 4, 2
- Glycolysis: 3, 2
- Fatty Acid Degradation: 3, 5
- TCA cycle: 3, 5
- Amino Acid Metabolism: 3, 3
- Other Amino Acid Metabolism: 3, 4
- Folate biosynthesis: 3, 2
- Pyrimidine catabolism: 3, 2
- Fatty acid activation: 3, 3
- Glyoxylate and dicarboxylate metabolism: 3, 6
- Glycine, serine, alanine, and threonine metabolism: 3, 4
- Amino acids and related molecules: 3, 2
- Fatty Acid Metabolism: 3, 0
- Propanoate metabolism: 2, 3
- Nucleotides and nucleic acids: 2, 2
- Glycerolipid metabolism: 2, 4
- Glycine, serine and threonine metabolism: 2, 3
- Alternate Carbon and Nitrogen source, Amines and Polyamines Metabolism: 2, 3
- Aromatic Compounds Degradation, Toluene Pathway: 2, 1
- Transport, ABC system: 2, 5
- Pyrimidine metabolism: 2, 2
- Riboflavin metabolism: 2, 4
- Central Metabolism: 2, 7
- Putative Transporters: 2, 1
- Glutathione metabolism: 2, 5
- Membrane bioenergetics: 2, 2
- Biomass and maintenance functions: 2, 3
- Gluconeogenesis: 2, 3
- Respiration: 2, 2
- Benzoate degradation: 1, 4
- Urea cycle and metabolism of amino groups: 1, 1
- Nucleotide Metabolism: 1, 0
- Thiamine metabolism: 1, 0
- Coenzymes and prosthetic groups: 1, 0
- IMP Biosynthesis: 1, 2
- Redox Metabolism: 1, 2
- ATP-driven transport: 1, 3
- Secondary transporters: 1, 0
- Purine metabolism: 1, 0
- Phenylacetyl-CoA pathway: 1, 3
- Tetrahydrobiopterin: 1, 0
- Methane metabolism: 1, 5
- Wood Ljungadhl Pathway: 1, 1
- Photosynthesis: 1, 0
- Membrane Metabolism: 1, 0
- Calvin cycle/Pentose phosphate pathway: 1, 1
- Butanoate metabolism: 1, 1
- Terpenoid backbone biosynthesis: 1, 2
- Channel-type facilitator: 1, 5
- Polyprenyl Metabolism: 1, 1
- Other: 1, 0
- Nitrite metabolism: 1, 1
- Aromatic Acid Breakdown: 1, 1
- Phenylalanine metabolism: 1, 5
- Homogentisate Pathway: 1, 1
- Nucleotides: 1, 2
- Alanine, aspartate and glutamate metabolism: 1, 1
- Oxidoreduction of electron transfer metabolites: 1, 1
- SUCC transport: 1, 1
- Lipopolysaccharide biosynthesis: 1, 1
- Cofactor and Prosthetic Group Metabolism: 1, 3
- Nucleotide interconversion: 1, 0
- Tryptophan metabolism: 1, 3
- UREA CYCLE: 1, 7

Biomass reaction Biomass reaction: 0.000215957 10-Formyltetrahydrofolate + 0.497466 L-Alanine + 0.000215957 S-Adenosyl-L-methionine + 0.286451 L-Arginine + 0.233442 L-Asparagine + 0.233442 L-Aspartate + 52.4155 ATP + 0.00504062 Calcium + 0.00504062 Chloride + 0.000557809 Coenzyme A + 9.68419e-05 Co2+ + 0.129292 CTP + 0.000686609 Cu2+ + 0.0886878 L-Cysteine + 0.0253397 DATP + 0.0261638 DCTP + 0.0261638 DGTP + 0.0253397 DTTP + 0.000215957 Flavin adenine dinucleotide oxidized + 0.00650293 Fe2+ + 0.00756142 Fe3+ + 0.254849 L-Glutamine + 0.254849 L-Glutamate + 0.59329 Glycine + 0.208303 GTP + 47.0666 H2O + 0.0917461 L-Histidine + 0.281354 L-Isoleucine + 0.189029 Potassium + 0.436303 L-Leucine + 0.332324 L-Lysine + 0.148832 L-Methionine + 0.00840103 Magnesium + 0.000215957 5,10-Methylenetetrahydrofolate + 0.000669178 Mn2+ + 9.68419e-05 Menaquinol 8 + 0.00177318 Nicotinamide adenine dinucleotide + 0.000432883 Nicotinamide adenine dinucleotide phosphate + 0.179414 L-Phenylalanine + 0.214074 L-Proline + 0.000215957 Pyridoxal 5'-phosphate + 0.000215957 Riboflavin + 0.208977 L-Serine + 0.004201 Sulfate + 0.000215957 5,6,7,8-Tetrahydrofolate + 0.000215957 Thiamine diphosphate + 0.245675 L-Threonine + 0.0550478 L-Tryptophan + 0.133541 L-Tyrosine + 0.0968419 Undecaprenyl-diphospho-N-acetylmuramoyl-(N-acetylglucosamine)-L-ala-D-glu-meso-2,6-diaminopimeloyl-D-ala-D-ala + 0.139553 UTP + 0.409798 L-Valine + 0.000330231 Zinc => 52.2462 ADP + 52.2462 H+ + 52.242 Phosphate + 0.749462 Diphosphate